Organism: Triticum urartu

Inferred computationally, by protein orthology, from the curated rice pathway; names of forms and residue numbers follow that pathway's proteins.

Steps (the source gives no order; links and order are inferred where one step's product is used by another):

1. Nuclear uptake of JAZ
Equation: JAZ [cytosol] → JAZ [nucleoplasm]
Where:
  JAZ = any of LOC125514401, LOC125528592, Homologues of JAZ (Os03g0734900), LOC125537691, LOC125540009, Homologues of JAZ (Os07g0615200), LOC125509299, TuG1812G0500002442.01
  Homologues of JAZ (Os03g0734900) = any of LOC125550531
  Homologues of JAZ (Os07g0615200) = any of LOC125536309, LOC125530876
Leads to: step 2, step 8

2. JAZ binds MYC like
Equation: JAZ + MYC like → JAZ/MYC complex
Compartment: nucleoplasm
Where:
  MYC like = any of LOC125543456, TuG1812G0300002999.01, TuG1812G0100002327.01
  JAZ/MYC complex = complex of JAZ, MYC like
Leads to: step 3, step 7

3. JAZ/MYC binds NINJA
Equation: JAZ/MYC complex + NINJA → JAZ/MYC/NINJA complex
Compartment: nucleoplasm
Where:
  NINJA = any of NINJA, Homologues of NINJA (Os07g0602900)
  Homologues of NINJA (Os07g0602900) = any of LOC125536264, TuG1812G0200001864.01
  JAZ/MYC/NINJA complex = complex of JAZ/MYC complex, NINJA
Leads to: step 4

4. JAZ/MYC/NINJA binds TPL
Equation: JAZ/MYC/NINJA complex + TPL → JAZ/MYC/NINJA/TPL complex
Compartment: nucleoplasm
Where:
  TPL = any of LOC125543561, LOC125528956
  JAZ/MYC/NINJA/TPL complex = complex of JAZ/MYC/NINJA complex, TPL
Leads to: step 5

5. JAZ/MYC/NINJA/TPL binds HDA19
Equation: JAZ/MYC/NINJA/TPL complex + HDA19 like → JAZ/MYC/NINJA/TPL - HDA19
Compartment: nucleoplasm
Where:
  HDA19 like = any of LOC125512458, LOC125518638, HDA6
  JAZ/MYC/NINJA/TPL - HDA19 = complex of JAZ/MYC/NINJA/TPL complex, HDA19 like
Leads to: step 6

6. MYC induced transcription of JA induced genes
Equation: MYC like → MYC induced transcription
Compartment: nucleoplasm
Inhibitors (-): JAZ/MYC/NINJA/TPL - HDA19

7. Transcription of OsOPR
Equation: OPR3 → Transcription of OsOPR
Compartment: nucleoplasm
Positive regulators: MYC like
Inhibitors (-): JAZ/MYC complex

8. EIN3/EILI [cytosol] EIN3/EIL1 induced transcription [nucleoplasm]
Equation: EIN3/EILI [cytosol] → EIN3/EIL1 induced transcription [nucleoplasm]
Inhibitors (-): JAZ [nucleoplasm]
Where:
  EIN3/EILI = any of LOC125509773, TuG1812S0000206300.01, LOC125535573

9. Jasmonate conjugation
Equation: (-)-jasmonate + ATP + L-Ile → Jasmonyl-isoleucine + AMP + PPi
Compartment: cytosol
Catalysed by: Jasmonyl-isoleucine synthetase, ligase activity, forming carbon-nitrogen bonds (EC 6.3)
Where:
  L-Ile = L-isoleucine zwitterion
  Jasmonyl-isoleucine = (-)-Jasmonoyl-L-isoleucine
  Jasmonyl-isoleucine synthetase = any of LOC125513260, JAR1
Leads to: step 10

10. COI1 binds JA-Ile conjugate
Equation: COI1 [cytosol] + Jasmonyl-isoleucine [cytosol] → COI1 bound to JA-Ile [cytoplasm]
Where:
  COI1 = any of LOC125545435, Homologues of Os03g0265500, LOC125520155
  Homologues of Os03g0265500 = any of LOC125552192, TuG1812G0400002511.01
  COI1 bound to JA-Ile = complex of jasmonoyl-isoleucine, COI1
  jasmonoyl-isoleucine = (-)-Jasmonoyl-L-isoleucine
Leads to: step 11

11. Ubiquitination and proteosomal degradation of JAZ
Inputs: JAZ
Compartment: cytosol
Positive regulators: COI1 bound to JA-Ile [cytoplasm]

12. Nuclear uptake of JAV1
Equation: JAV1 [cytosol] → JAV1 [nucleoplasm]
Where:
  JAV1 = any of LOC125553891, LOC125520454
Leads to: step 13

13. JAV1 binds WRKY
Equation: JAV1 + WRKY → JAV1 - WRKY
Compartment: nucleoplasm
Where:
  WRKY = any of TuG1812S0002047700.01, LOC125545175, LOC125530550, Homologues of WRKY45-1 (Os05g0322900), LOC125541220, LOC125519637, LOC125517134, WRKY75
  Homologues of WRKY45-1 (Os05g0322900) = any of TuG1812G0700003710.01, LOC125539894
  JAV1 - WRKY = complex of JAV1, WRKY

14. Ubiquitination and proteosomal degradation of JAV1
Inputs: JAV1
Compartment: cytosol

15. Transcription of PDF 2.1 like
Outputs: PDF 2.1 Like
Compartment: nucleoplasm
Positive regulators: TuG1812G0400003380.01
Where:
  PDF 2.1 Like = any of Homologues of PDF2.1 Like (Os03g0130300), Homologues of PDF2.1 Like (Os04g0189400)
  Homologues of PDF2.1 Like (Os03g0130300) = any of LOC125506327, LOC125506328
  Homologues of PDF2.1 Like (Os04g0189400) = any of LOC125530111, LOC125540726

16. ORA59/ERF Like [nucleoplasm] upregulation of ERF [nucleoplasm]
Equation: TuG1812G0400003380.01 → upregulation of ERF
Compartment: nucleoplasm
Positive regulators: EIN3/EILI [cytosol]

Members (47): HDA6, JAR1, LOC125506327, LOC125506328, LOC125509185, LOC125509299, LOC125509773, LOC125512458, LOC125513260, LOC125514401, LOC125517134, LOC125518638, LOC125519637, LOC125520155, LOC125520454, LOC125528592, LOC125528956, LOC125530111, LOC125530550, LOC125530876, LOC125535573, LOC125536264, LOC125536309, LOC125537691, LOC125539894, LOC125540009, LOC125540726, LOC125541220, LOC125543456, LOC125543561, LOC125545175, LOC125545435, LOC125550531, LOC125552192, LOC125553891, NINJA, OPR3, TuG1812G0100002327.01, TuG1812G0200001864.01, TuG1812G0300002999.01, TuG1812G0400002511.01, TuG1812G0400003380.01, TuG1812G0500002442.01, TuG1812G0700003710.01, TuG1812S0000206300.01, TuG1812S0002047700.01, WRKY75

Name of the pathway: Jasmonic acid signaling
Plant Reactome R-TUR-6787011

Parent pathway: Hormone signaling, transport, and metabolism